# Lysine degradation - Corynebacterium endometrii
KEGG pathway cee00310
Organism: Corynebacterium endometrii (Prokaryotes > Bacteria > Actinomycetota > Corynebacterium)
Genes are placed on KEGG's reference pathway by orthology. The organism may not use every step.
Class: Metabolism > Amino acid metabolism

[Reactions]
* 5-Oxopentanoate <=> Glutarate. 5-Oxopentanoate + NAD+ + H2O <=> Glutarate + NADH + H+ (R02401, EC 1.2.1.20). Catalysed by succinate-semialdehyde dehydrogenase / glutarate-semialdehyde dehydrogenase: gabD1 (CENDO_02740), gabD2 (CENDO_04255), gabD3 (CENDO_11055).
* Glutaryl-CoA => Crotonoyl-CoA. Glutaryl-CoA + Electron-transferring flavoprotein <=> Crotonoyl-CoA + Reduced electron-transferring flavoprotein + CO2 (R02488, EC 1.3.8.6). Catalysed by glutaryl-CoA dehydrogenase: mmgC1 (CENDO_01295), mmgC2 (CENDO_02050).
* Crotonoyl-CoA => (S)-3-Hydroxybutanoyl-CoA. (S)-3-Hydroxybutanoyl-CoA <=> Crotonoyl-CoA + H2O (R03026, EC 4.2.1.17). Catalysed by enoyl-CoA hydratase: echA1 (CENDO_01315).
* Acetoacetyl-CoA => Acetyl-CoA. 2 Acetyl-CoA <=> CoA + Acetoacetyl-CoA (R00238, EC 2.3.1.9). Catalysed by acetyl-CoA C-acetyltransferase: CENDO_01325, bktB (CENDO_02040), fadI (CENDO_03175).
* Enzyme N6-(dihydrolipoyl)lysine => Enzyme N6-(lipoyl)lysine. Enzyme N6-(dihydrolipoyl)lysine + NAD+ <=> Enzyme N6-(lipoyl)lysine + NADH + H+ (R07618, EC 1.8.1.4). Catalysed by dihydrolipoyl dehydrogenase: lpd (CENDO_01400).
